XMP biosynthesis via de novo pathway in Acrocarpospora macrocephala

Class: Purine metabolism. Proteins placed by automatic annotation (unreviewed entries).

Sub-pathway: XMP from IMP
Step 1 of 1: IMP dehydrogenase (EC 1.1.1.205). Genes: guaB (Amac_076110, A0A5M3WYH9)
  IMP + NAD(+) + H2O = XMP + NADH + H(+) [RHEA:11708]
